Organism: Paenibacillus validus. Proteins placed by automatic annotation (unreviewed entries).

Sub-pathway: (S)-dihydroorotate from bicarbonate
Step 1 of 3: carbamoyl-phosphate synthase (glutamine-hydrolyzing) (EC 6.3.5.5); glutaminase (EC 3.5.1.2). Genes: carA (GNP93_18305, A0A7X3CUE2)
  hydrogencarbonate + L-glutamine + 2 ATP + H2O = carbamoyl phosphate + L-glutamate + 2 ADP + phosphate + 2 H(+) [RHEA:18633]
  L-glutamine + H2O = L-glutamate + NH4(+) [RHEA:15889]
Step 1 of 3: carbamoyl-phosphate synthase (glutamine-hydrolyzing) (EC 6.3.5.5); carbamoyl-phosphate synthase (ammonia) (EC 6.3.4.16). Genes: carB (GNP93_18310, A0A7X3CUY4)
  hydrogencarbonate + L-glutamine + 2 ATP + H2O = carbamoyl phosphate + L-glutamate + 2 ADP + phosphate + 2 H(+) [RHEA:18633]
  hydrogencarbonate + NH4(+) + 2 ATP = carbamoyl phosphate + 2 ADP + phosphate + 2 H(+) [RHEA:18029]
Step 2 of 3: aspartate carbamoyltransferase (EC 2.1.3.2). Genes: pyrB (GNP93_18295, A0A7X3CUX8)
  carbamoyl phosphate + L-aspartate = N-carbamoyl-L-aspartate + phosphate + H(+) [RHEA:20013]
Step 3 of 3: dihydroorotase (EC 3.5.2.3). Genes: pyrC (GNP93_18300, A0A7X3CTA9)
  (S)-dihydroorotate + H2O = N-carbamoyl-L-aspartate + H(+) [RHEA:24296]

Sub-pathway: orotate from (S)-dihydroorotate (quinone route)
Step 1 of 1: dihydroorotate dehydrogenase (quinone) (EC 1.3.5.2); dihydroorotate dehydrogenase (NAD(+)) (EC 1.3.1.14). Genes: pyrD (GNP93_11965, A0A7X2ZAJ9)
  (S)-dihydroorotate + a quinone = orotate + a quinol [RHEA:30187]
  (S)-dihydroorotate + NAD(+) = orotate + NADH + H(+) [RHEA:13513]

Sub-pathway: UMP from orotate
Step 1 of 2: orotate phosphoribosyltransferase (EC 2.4.2.10). Genes: pyrE (GNP93_18320, A0A7X2ZCV7)
  orotidine 5'-phosphate + diphosphate = orotate + 5-phospho-alpha-D-ribose 1-diphosphate [RHEA:10380]
Step 2 of 2: orotidine-5'-phosphate decarboxylase (EC 4.1.1.23). Genes: pyrF (GNP93_18315, A0A7X2ZCW0)
  orotidine 5'-phosphate + H(+) = UMP + CO2 [RHEA:11596]

Pathway: UMP biosynthesis via de novo pathway (pyrimidine metabolism) in Paenibacillus validus.
